Alanine, aspartate and glutamate metabolism in Corynebacterium lowii
Subsystem of 1544413.3 (emmamglass/ProbioticsAndWomensHealth), a genome-scale metabolic model of Corynebacterium lowii. It holds 17 reactions and 20 genes.
The model file names no subsystems; reactions are grouped by the subsystem or pathway that their identifiers have in BiGG, VMH, KEGG or MetaCyc, so a group may be only a fragment of its pathway.
Gene identifiers with a prefix, such as chn:A605_12740, appear to be sequence matches in KEGG and can belong to other species.

1. (S)-1-Pyrroline-5-Carboxylate:Nadp+ Oxidoreductase (rxn33563_c), EC 1.5.1.12
   1-Pyrroline-5-carboxylate + 2 H2O + NADP <=> NADPH + L-Glutamate + H+  (cytosol)
   Genes: chn:A605_12740

2. 1-Pyrroline-5-Carboxylate Dehydrogenase (rxn32901_c), EC 1.5.1.12
   2 H2O + NAD + 1-Pyrroline-5-carboxylate <=> NADH + L-Glutamate + H+  (cytosol)
   Genes: chn:A605_12740

3. Glutamate Dehydrogenase 2 (rxn27887_c), EC 1.4.1.3, 1.4.1.4
   H2O + NADP + L-Glutamate <=> 2-Oxoglutarate + NADPH + NH3 + H+  (cytosol)
   Genes: cmv:CMUST_10250 or tpie:A7C91_02310

4. GOGAT (rxn27889_c), EC 1.4.1.13
   NADP + 2 L-Glutamate <=> NADPH + 2-Oxoglutarate + L-Glutamine + H+  (cytosol)
   Genes: tpie:A7C91_02310

5. 2-Oxoglutaramate amidohydrolase (rxn31885_c), EC 3.5.1.-, 3.5.1.111, 3.5.1.3
   2-Oxoglutaramate + H2O <=> NH3 + 2-Oxoglutarate  (cytosol)
   Genes: mete:tca_01749

6. ALT (rxn38029_c), EC 2.6.1.2
   2-Oxoglutarate + L-Alanine <=> Pyruvate + L-Glutamate  (cytosol)
   Genes: cdx:CDES_12775

7. Glutamate-Ammonia Ligase (rxn19836_c), EC 6.3.1.2
   ATP + NH3 + L-Glutamate => ADP + Phosphate + L-Glutamine + H+  (cytosol)
   Genes: chn:A605_09925 or cgy:CGLY_09945

8. GLUN (rxn30680_c), EC 3.5.1.2, 3.5.1.38, 6.3.5.4
   H2O + L-Glutamine => NH3 + L-Glutamate  (cytosol)
   Genes: haxi:HAALTHF_04080n or chn:A605_11450 or caz:CARG_05225 or cpeg:CPELA_05145

9. Glucosamine--Fructose-6-Phosphate Aminotransferase (Isomerizing) (rxn32371_c), EC 2.6.1.16
   L-Glutamine + D-fructose-6-phosphate <=> L-Glutamate + D-Glucosamine phosphate  (cytosol)
   Genes: cax:CATYP_02325

10. AS (rxn38046_c), EC 6.3.5.4
   H2O + ATP + L-Aspartate + L-Glutamine => PPi + AMP + L-Glutamate + 2 H+ + L-Asparagine  (cytosol)
   Genes: chm:B842_08895

11. ASNN (rxn30618_c), EC 3.5.1.1, 3.5.1.38
   L-Asparagine + H2O => NH3 + L-Aspartate  (cytosol)
   Genes: cei:CEPID_08280 or cax:CATYP_02990

12. ARGSS (rxn27717_c), EC 6.3.4.5
   Citrulline + ATP + L-Aspartate => PPi + AMP + 2 H+ + L-Argininosuccinate  (cytosol)
   Genes: cted:CTEST_06165

13. 2-(Nomega-L-arginino)succinate arginine-lyase (fumarate-forming) (rxn27716_c), EC 4.3.2.1
   L-Argininosuccinate <=> L-Arginine + Fumarate  (cytosol)
   Genes: cbol:CGC65_22565 or chm:B842_06245

14. L-Aspartate ammonia-lyase (rxn00347_c), EC 3.5.1.38, 4.3.1.1
   L-Aspartate <=> NH3 + Fumarate  (cytosol)
   Genes: cvt:B843_07080

15. Succinate-Semialdehyde Dehydrogenase (Nad(P)+) (rxn32195_c), EC 1.2.1.16, 1.2.1.79
   4-Oxobutanoate + H2O + NADP <=> NADPH + Succinate + 2 H+  (cytosol)
   Genes: cfc:CFLV_03315

16. Succinate-semialdehyde dehydrogenase (rxn31894_c), EC 1.2.1.16, 1.2.1.24
   H2O + NAD + 4-Oxobutanoate <=> NADH + Succinate + 2 H+  (cytosol)
   Genes: cfc:CFLV_03315

17. 2-Oxosuccinamate amidohydrolase (rxn24177_c), EC 3.5.1.-, 3.5.1.3
   2-Oxosuccinamate + H2O <=> NH3 + Oxaloacetate  (cytosol)
   Genes: mete:tca_01749